L-arabinose degradation via L-ribulose in Krasilnikoviella flava

Class: Carbohydrate degradation. Proteins placed by automatic annotation (unreviewed entries).

Sub-pathway: D-xylulose 5-phosphate from L-arabinose (bacterial route)
Step 1 of 3: L-arabinose isomerase (EC 5.3.1.4). Genes: araA (SAMN04324258_1358, A0A1T5JGB6)
  beta-L-arabinopyranose = L-ribulose [RHEA:14821]
